Protein biosynthesis > aminoacyl-tRNA synthetase activities > proline-tRNA ligase
Actinidia chinensis, MapMan bin assignment (PLAZA 5.0)

Identifier: 17.2.17
Parent bin: Protein biosynthesis > aminoacyl-tRNA synthetase activities

Genes assigned to this bin (7):
Actinidia03133, Actinidia06405, Actinidia20863, Actinidia20965, Actinidia21341, Actinidia31834, Actinidia34148
